EMBL GEMs Halocynthiibacter arcticus PAMC 20958: PHAs Metabolism
Organism: Halocynthiibacter arcticus PAMC 20958
16 reactions and 2 genes.
The model file names no subsystems; reactions are grouped by the subsystem or pathway that their identifiers have in BiGG, VMH, KEGG or MetaCyc, so a group may be only a fragment of its pathway.

1. 3 Hydroxyacyl ACPCoA Transacylase (3HAACOAT120)
   (R)-3-Hydroxydodecanoyl-[acyl-carrier protein] + CoA ⇌ Acyl carrier protein + (R)-3-Hydroxydodecanoyl-CoA  (cytosol)

2. PHAPC120
   (R)-3-Hydroxydodecanoyl-CoA + Medium-chain length Polyhydroxyalkanoate growing. → CoA + C12:0-Medium-chain length Polyhydroxyalkanoate.  (cytosol)
   Genes: WP_039000960.1

3. DPHAPC120
   CoA + C12:0-Medium-chain length Polyhydroxyalkanoate. → (R)-3-Hydroxydodecanoyl-CoA + Medium-chain length Polyhydroxyalkanoate growing.  (cytosol)

4. R  Hydroxyacyl CoANADP oxidoreductase (RHACOAR120)
   3-Oxododecanoyl-CoA + H+ + NADPH ⇌ NADP+ + (R)-3-Hydroxydodecanoyl-CoA  (cytosol)
   Genes: WP_039001844.1

5. PHAPC100
   (R)-Hydroxydecanoyl-CoA + Medium-chain length Polyhydroxyalkanoate growing. → CoA + C10:0-Medium-chain length Polyhydroxyalkanoate.  (cytosol)
   Genes: WP_039000960.1

6. DPHAPC100
   CoA + C10:0-Medium-chain length Polyhydroxyalkanoate. → (R)-Hydroxydecanoyl-CoA + Medium-chain length Polyhydroxyalkanoate growing.  (cytosol)

7. PHAPC121
   (R)-Hydroxydodecanoyl-5-en-CoA + Medium-chain length Polyhydroxyalkanoate growing. → CoA + C12:1-Medium-chain length Polyhydroxyalkanoate.  (cytosol)
   Genes: WP_039000960.1

8. DPHAPC121
   CoA + C12:1-Medium-chain length Polyhydroxyalkanoate. → (R)-Hydroxydodecanoyl-5-en-CoA + Medium-chain length Polyhydroxyalkanoate growing.  (cytosol)

9. PHAPC140
   (R)-3-hydroxytetradecanoyl-coa + Medium-chain length Polyhydroxyalkanoate growing. → CoA + C14:0-Medium-chain length Polyhydroxyalkanoate.  (cytosol)
   Genes: WP_039000960.1

10. DPHAPC140
   CoA + C14:0-Medium-chain length Polyhydroxyalkanoate. → (R)-3-hydroxytetradecanoyl-coa + Medium-chain length Polyhydroxyalkanoate growing.  (cytosol)

11. PHAPC141
   (R)-3-hydroxy-cis-myristol-7-eoyl-CoA + Medium-chain length Polyhydroxyalkanoate growing. → CoA + C14:1-Medium-chain length Polyhydroxyalkanoate.  (cytosol)
   Genes: WP_039000960.1

12. DPHAPC141
   CoA + C14:1-Medium-chain length Polyhydroxyalkanoate. → (R)-3-hydroxy-cis-myristol-7-eoyl-CoA + Medium-chain length Polyhydroxyalkanoate growing.  (cytosol)

13. PHAPC60
   (R)-Hydroxyhexanoyl-CoA + Medium-chain length Polyhydroxyalkanoate growing. → CoA + C6:0-Medium-chain length Polyhydroxyalkanoate  (cytosol)
   Genes: WP_039000960.1

14. DPHAPC60
   CoA + C6:0-Medium-chain length Polyhydroxyalkanoate → (R)-Hydroxyhexanoyl-CoA + Medium-chain length Polyhydroxyalkanoate growing.  (cytosol)

15. PHAPC80
   (R)-Hydroxyoctanoyl-CoA + Medium-chain length Polyhydroxyalkanoate growing. → CoA + C8:0-Medium-chain length Polyhydroxyalkanoate.  (cytosol)
   Genes: WP_039000960.1

16. DPHAPC80
   CoA + C8:0-Medium-chain length Polyhydroxyalkanoate. → (R)-Hydroxyoctanoyl-CoA + Medium-chain length Polyhydroxyalkanoate growing.  (cytosol)